L-lysine biosynthesis via DAP pathway in Cicer arietinum

Class: Amino-acid biosynthesis. Proteins placed by automatic annotation (unreviewed entries).

Sub-pathway: (S)-tetrahydrodipicolinate from L-aspartate
Step 1 of 4: aspartate kinase (EC 2.7.2.4). Genes: LOC101512626 (A0A1S2Z5F5), LOC101505311 (A0A1S3E167)
  L-aspartate + ATP = 4-phospho-L-aspartate + ADP [RHEA:23776]
Step 1 of 4: aspartate kinase (EC 2.7.2.4); homoserine dehydrogenase (EC 1.1.1.3). Genes: LOC101495466 (A0A1S2YB74), LOC101496985 (A0A1S2YH01)
  L-aspartate + ATP = 4-phospho-L-aspartate + ADP [RHEA:23776]
  L-homoserine + NADP(+) = L-aspartate 4-semialdehyde + NADPH + H(+) [RHEA:15761]
Step 2 of 4: aspartate-semialdehyde dehydrogenase (EC 1.2.1.11). Genes: LOC101515682 (A0A1S2YDS3)
  L-aspartate 4-semialdehyde + phosphate + NADP(+) = 4-phospho-L-aspartate + NADPH + H(+) [RHEA:24284]
Step 3 of 4: 4-hydroxy-tetrahydrodipicolinate synthase (EC 4.3.3.7). Genes: LOC101496218 (A0A1S2Y771), LOC101507464 (A0A1S2YWA4)
  L-aspartate 4-semialdehyde + pyruvate = (2S,4S)-4-hydroxy-2,3,4,5-tetrahydrodipicolinate + H2O + H(+) [RHEA:34171]

Sub-pathway: DL-2,6-diaminopimelate from LL-2,6-diaminopimelate
Step 1 of 1: diaminopimelate epimerase (EC 5.1.1.7). Genes: LOC101515404 (A0A1S2XPI4), LOC101500935 (A0A1S2XTV3)
  (2S,6S)-2,6-diaminopimelate = meso-2,6-diaminopimelate [RHEA:15393]
